AGORA2 Odoribacter splanchnicus ERR1203973: NAD metabolism
Organism: Odoribacter splanchnicus ERR1203973
15 reactions and 13 genes.
Reactions are grouped by the subsystem they have in other AGORA2 strains.

1. L-aspartate oxidase, EC 1.4.3.16
   L-aspartate + H2O + O2 => Hydrogen peroxide + Ammonium + Oxaloacetate  (cytoplasm)
   Genes: ERR1203973.contigs.RAST.CDS.1505

2. L-aspartate oxidase, EC 1.4.3.16
   L-aspartate + Fumarate => H+ + Iminoaspartate + Succinate  (cytoplasm)

3. quinolinate synthase, EC 4.1.99.-
   Dihydroxyacetone phosphate + Iminoaspartate => 2 H2O + phosphate + quinolinate(2-)  (cytoplasm)
   Genes: ERR1203973.contigs.RAST.CDS.1502

4. Nicotinate-Nucleotide Diphosphorylase (Carboxylating), EC 2.4.2.19
   2 H+ + 5-Phospho-alpha-D-ribose 1-diphosphate + quinolinate(2-) => CO2 + Nicotinate D-ribonucleotide + Diphosphate  (cytoplasm)
   Genes: ERR1203973.contigs.RAST.CDS.1504

5. Nicotinate-Nucleotide Adenylyltransferase, EC 2.7.7.1, 2.7.7.18
   ATP + H+ + Nicotinate D-ribonucleotide => Deamino-NAD+ + Diphosphate  (cytoplasm)
   Genes: ERR1203973.contigs.RAST.CDS.3439

6. NAD synthase (nh3), EC 6.3.1.5, 6.3.5.1
   ATP + Deamino-NAD+ + Ammonium => AMP + H+ + NAD+ + Diphosphate  (cytoplasm)
   Genes: ERR1203973.contigs.RAST.CDS.917

7. NAD Synthase (Glutamine-Hydrolysing), EC 6.3.5.1
   ATP + Deamino-NAD+ + L-glutamine + H2O => AMP + L-glutamate + H+ + NAD+ + Diphosphate  (cytoplasm)
   Genes: ERR1203973.contigs.RAST.CDS.917

8. Nicotinate-nucleotide dimethylbenzimidazole phosphoribosyltransferase, EC 2.4.2.21
   5,6-Dimethylbenzimidazole + Nicotinate D-ribonucleotide => N1-(5-Phospho-alpha-D-ribosyl)-5,6-dimethylbenzimidazole + H+ + Nicotinate  (cytoplasm)
   Genes: ERR1203973.contigs.RAST.CDS.2733

9. NAPRTase, EC 2.4.2.11
   H+ + Nicotinate + 5-Phospho-alpha-D-ribose 1-diphosphate => Nicotinate D-ribonucleotide + Diphosphate  (cytoplasm)
   Genes: ERR1203973.contigs.RAST.CDS.2926

10. Nicotinate D-Ribonucleotide Phosphohydrolase, EC 3.1.3.-, 3.1.3.5
   H2O + Nicotinate D-ribonucleotide => Nicotinate D-ribonucleoside + phosphate  (cytoplasm)
   Genes: ERR1203973.contigs.RAST.CDS.17 or ERR1203973.contigs.RAST.CDS.2311 or ERR1203973.contigs.RAST.CDS.2795

11. nucleotide phosphatase, EC 2.4.2.1
   H+ + Nicotinate + alpha-D-Ribose 1-phosphate <=> Nicotinate D-ribonucleoside + phosphate  (cytoplasm)
   Genes: ERR1203973.contigs.RAST.CDS.1301 or ERR1203973.contigs.RAST.CDS.3776

12. L-aspartate oxidase, EC 1.4.3.16
   L-aspartate + O2 => Hydrogen peroxide + H+ + Iminoaspartate  (cytoplasm)
   Genes: ERR1203973.contigs.RAST.CDS.1505

13. NAD Kinase, EC 2.7.1.23
   ATP + NAD+ => ADP + H+ + NADP+  (cytoplasm)
   Genes: ERR1203973.contigs.RAST.CDS.3067

14. NAD kinase (dTTP), EC 2.7.1.23
   dTTP + NAD+ => dTDP + H+ + NADP+  (cytoplasm)
   Genes: ERR1203973.contigs.RAST.CDS.3067

15. Purine-Nucleoside Phosphorylase, EC 2.4.2.-, 2.4.2.1
   phosphate + N-Ribosylnicotinamide <=> H+ + Nicotinamide + alpha-D-Ribose 1-phosphate  (cytoplasm)
   Genes: ERR1203973.contigs.RAST.CDS.1301 or ERR1203973.contigs.RAST.CDS.3776

Genes: ERR1203973.contigs.RAST.CDS.1505, ERR1203973.contigs.RAST.CDS.3067, ERR1203973.contigs.RAST.CDS.917, ERR1203973.contigs.RAST.CDS.2926, ERR1203973.contigs.RAST.CDS.3439, ERR1203973.contigs.RAST.CDS.2733, ERR1203973.contigs.RAST.CDS.1504, ERR1203973.contigs.RAST.CDS.1301, ERR1203973.contigs.RAST.CDS.3776, ERR1203973.contigs.RAST.CDS.17, ERR1203973.contigs.RAST.CDS.2311, ERR1203973.contigs.RAST.CDS.2795, ERR1203973.contigs.RAST.CDS.1502